Pentose and glucuronate interconversion in Planotetraspora mira

Class: Carbohydrate metabolism. Proteins placed by automatic annotation (unreviewed entries).

Member: mannonate dehydratase (EC 4.2.1.8). Genes: uxuA (Pmi06nite_53660, A0A8J3X9J0)
  D-mannonate = 2-dehydro-3-deoxy-D-gluconate + H2O [RHEA:20097]
